L-proline biosynthesis in Gigaspora rosea

Class: Amino-acid biosynthesis. Proteins placed by automatic annotation (unreviewed entries).

Sub-pathway: L-glutamate 5-semialdehyde from L-glutamate
Step 2 of 2: glutamate-5-semialdehyde dehydrogenase (EC 1.2.1.41). Genes: C2G38_2044735 (A0A397UH82)
  L-glutamate 5-semialdehyde + phosphate + NADP(+) = L-glutamyl 5-phosphate + NADPH + H(+) [RHEA:19541]

Sub-pathway: L-glutamate 5-semialdehyde from L-ornithine
Step 1 of 1: ornithine aminotransferase (EC 2.6.1.13). Genes: C2G38_2216096 (A0A397UDI8)
  a 2-oxocarboxylate + L-ornithine = L-glutamate 5-semialdehyde + an L-alpha-amino acid [RHEA:13877]

Sub-pathway: L-proline from L-glutamate 5-semialdehyde
Step 1 of 1: pyrroline-5-carboxylate reductase (EC 1.5.1.2). Genes: C2G38_1987620 (A0A397U7E1)
  L-proline + NADP(+) = (S)-1-pyrroline-5-carboxylate + NADPH + 2 H(+) [RHEA:14109]
